A KEGG organism pathway
Organism: Piliocolobus tephrosceles (Ugandan red Colobus) (Eukaryotes > Animals > Mammals > Primates)
The steps and any description are KEGG's general ones. This genome's genes are matched to them by orthology.

## Reaction sequence 1
(1) L-Glutamate => 4-Aminobutanoate. L-Glutamate <=> 4-Aminobutanoate + CO2 (R00261, EC 4.1.1.15). Catalysed by glutamate decarboxylase: GAD2 (111528168).
(2) 4-Aminobutanoate <=> Succinate semialdehyde. 4-Aminobutanoate + 2-Oxoglutarate <=> Succinate semialdehyde + L-Glutamate (R01648, EC 2.6.1.19). Catalysed by 4-aminobutyrate aminotransferase / (S)-3-amino-2-methylpropionate transaminase: ABAT (111551719).
(3) Succinate semialdehyde => Succinate. Succinate semialdehyde + NAD+ + H2O <=> Succinate + NADH + H+ (R00713, EC 1.2.1.24). Catalysed by succinate-semialdehyde dehydrogenase: ALDH5A1 (111541102).

## Reaction sequence 2 (genes listed for only part of it)
(1) Acetyl-CoA <=> Acetoacetyl-CoA. 2 Acetyl-CoA <=> CoA + Acetoacetyl-CoA (R00238, EC 2.3.1.9). Catalysed by acetyl-CoA C-acetyltransferase: ACAT1 (111540101), ACAT2 (111547337).
(2) Acetoacetyl-CoA + Acetyl-CoA => (S)-3-Hydroxy-3-methylglutaryl-CoA. (S)-3-Hydroxy-3-methylglutaryl-CoA + CoA <=> Acetyl-CoA + H2O + Acetoacetyl-CoA (R01978, EC 2.3.3.10). Catalysed by hydroxymethylglutaryl-CoA synthase: HMGCS1 (111545467), HMGCS2 (111549634).
(3) (S)-3-Hydroxy-3-methylglutaryl-CoA => Acetoacetate + Acetyl-CoA. (S)-3-Hydroxy-3-methylglutaryl-CoA <=> Acetyl-CoA + Acetoacetate (R01360, EC 4.1.3.4). Catalysed by hydroxymethylglutaryl-CoA lyase: HMGCL (111547696), HMGCLL1 (111549752).
(4) Acetoacetate <=> (R)-3-Hydroxybutanoate. (R)-3-Hydroxybutanoate + NAD+ <=> Acetoacetate + NADH + H+ (R01361, EC 1.1.1.30). Catalysed by 3-hydroxybutyrate dehydrogenase: BDH1 (111544237).
(5) From the product of step 3: Acetoacetate => Acetone. Reaction R01366. No gene is listed for this step.

## Further reactions
- Acetoacetate <=> Acetoacetyl-CoA. Succinyl-CoA + Acetoacetate <=> Succinate + Acetoacetyl-CoA (R00410, EC 2.8.3.5). Catalysed by 3-oxoacid CoA-transferase: OXCT2 (111535565), OXCT1 (111545484).
- Acetoacetate => Acetoacetyl-CoA. ATP + Acetoacetate + CoA <=> AMP + Diphosphate + Acetoacetyl-CoA (R01357, EC 6.2.1.16). Catalysed by acetoacetyl-CoA synthetase: AACS (111552780).
- Butanoyl-CoA => Crotonoyl-CoA. Butanoyl-CoA + FAD <=> FADH2 + Crotonoyl-CoA (R01175, EC 1.3.8.1). Catalysed by butyryl-CoA dehydrogenase: ACADS (111537809).
- Butanoic acid => Butanoyl-CoA. ATP + Butanoic acid + CoA <=> AMP + Diphosphate + Butanoyl-CoA (R01176, EC 6.2.1.2). Catalysed by medium-chain acyl-CoA synthetase: ACSM5 (111551185), ACSM3 (111551195), 111551198, ACSM4 (111555897); medium-chain acyl-CoA ligase / lipoate-activating enzyme: ACSM1 (111551197).
- Crotonoyl-CoA <=> (S)-3-Hydroxybutanoyl-CoA. (S)-3-Hydroxybutanoyl-CoA <=> Crotonoyl-CoA + H2O (R03026, EC 4.2.1.17). Catalysed by enoyl-CoA hydratase: ECHS1 (111522077); enoyl-CoA hydratase / 3-hydroxyacyl-CoA dehydrogenase / 3,2-trans-enoyl-CoA isomerase: EHHADH (111523217); enoyl-CoA hydratase / long-chain 3-hydroxyacyl-CoA dehydrogenase: HADHA (111554430).
- (S)-3-Hydroxybutanoyl-CoA <=> Acetoacetyl-CoA. (S)-3-Hydroxybutanoyl-CoA + NAD+ <=> Acetoacetyl-CoA + NADH + H+ (R01975, EC 1.1.1.35). Catalysed by 3-hydroxyacyl-CoA dehydrogenase: HADH (111547879); enoyl-CoA hydratase / 3-hydroxyacyl-CoA dehydrogenase / 3,2-trans-enoyl-CoA isomerase: EHHADH.
- 2-Oxoglutarate => 2-Hydroxyglutarate. 2-Hydroxyglutarate + FAD <=> 2-Oxoglutarate + FADH2 (R03534, EC 1.1.99.2). Catalysed by 2-hydroxyglutarate dehydrogenase: L2HGDH (111549460).

This pathway is Butanoate metabolism - Piliocolobus tephrosceles (Ugandan red Colobus).
KEGG pathway pteh00650
Class: Metabolism > Carbohydrate metabolism

## Modules complete in this genome
- GABA (gamma-Aminobutyrate) shunt (M00027)
